Organism: Methylacidimicrobium tartarophylax. Proteins placed by automatic annotation (unreviewed entries).

Member: lipid IVA 3-deoxy-D-manno-octulosonic acid transferase (EC 2.4.99.12). Genes: kdtA (MAMT_01199, A0A5E6MBW5)
  lipid IVA (E. coli) + CMP-3-deoxy-beta-D-manno-octulosonate = alpha-Kdo-(2->6)-lipid IVA (E. coli) + CMP + H(+) [RHEA:28066]

Pathway: LPS core biosynthesis (bacterial outer membrane biogenesis) in Methylacidimicrobium tartarophylax.
